Organism: Collybiopsis confluens. Proteins placed by automatic annotation (unreviewed entries).

Member: diacylglycerol O-acyltransferase (EC 2.3.1.20). Genes: D9757_006670 (A0A8H5MA66)
  an acyl-CoA + a 1,2-diacyl-sn-glycerol = a triacyl-sn-glycerol + CoA [RHEA:10868]

Pathway: triacylglycerol biosynthesis (glycerolipid metabolism) in Collybiopsis confluens.
